Pathway: Glycosylphosphatidylinositol (GPI)-anchor biosynthesis - Dendrobium catenatum
KEGG pathway dct00563
Organism: Dendrobium catenatum (Eukaryotes > Plants > Monocots > Orchid family)
The steps and any description are KEGG's general ones. This genome's genes are matched to them by orthology.
Class: Metabolism > Glycan biosynthesis and metabolism

GPI-anchor biosynthesis, core oligosaccharide (module M00065, partly present):
Step 1: 1-Phosphatidyl-D-myo-inositol => (GlcNAc)1 (Ino-P)1. UDP-N-acetyl-D-glucosamine + 1-Phosphatidyl-D-myo-inositol <=> UDP + G00143 (R05916, EC 2.4.1.198). Catalysed by phosphatidylinositol N-acetylglucosaminyltransferase subunit A: 110111032; phosphatidylinositol N-acetylglucosaminyltransferase subunit H: 110112812; phosphatidylinositol N-acetylglucosaminyltransferase subunit C: 110107814; phosphatidylinositol N-acetylglucosaminyltransferase subunit Q: 110103004; phosphatidylinositol N-acetylglucosaminyltransferase subunit P: 110104756; dolichol phosphate-mannose biosynthesis regulatory protein: 110114955.
Step 2: (GlcNAc)1 (Ino-P)1 => (GlcN)1 (Ino-P)1. G00143 + H2O <=> G00144 + Acetate (R05917, EC 3.5.1.89). Catalysed by N-acetylglucosaminylphosphatidylinositol deacetylase: 110115193.
Step 3: (GlcN)1 (Ino-P)1 => (GlcN)1 (Ino(acyl)-P)1. G00144 + Palmitoyl-CoA <=> G00145 + CoA (R05918, EC 2.3.-.-). Catalysed by glucosaminylphosphatidylinositol acyltransferase: 110095335.
Step 4: (GlcN)1 (Ino(acyl)-P)1 => (GlcN)1 (Ino(acyl)-P)1 (Man)1. Dolichyl phosphate D-mannose + G00145 <=> Dolichyl phosphate + G00146 (R05919, EC 2.4.1.-). Catalysed by GPI mannosyltransferase 1 subunit M: 110102887; GPI mannosyltransferase 1 subunit X: 110096644, 114580682.
Step 5: (GlcN)1 (Ino(acyl)-P)1 (Man)1 <=> (GlcN)1 (Ino(acyl)-P)1 (Man)2. G00146 + Dolichyl phosphate D-mannose <=> G13128 + Dolichyl phosphate (R12350, EC 2.4.1.-). Catalysed by GPI mannosyltransferase 2: 110092468, 110093012.
Step 6: (GlcN)1 (Ino(acyl)-P)1 (Man)2 <=> (GlcN)1 (Ino(acyl)-P)1 (Man)2 (EtN)1 (P)1. G13128 + Phosphatidylethanolamine <=> G00148 + 1,2-Diacyl-sn-glycerol (R12351, EC 2.7.-.-). Catalysed by GPI ethanolamine phosphate transferase 1: 110095149.
Step 7: (GlcN)1 (Ino(acyl)-P)1 (Man)2 (EtN)1 (P)1 => (GlcN)1 (Ino(acyl)-P)1 (Man)3 (EtN)1 (P)1. Dolichyl phosphate D-mannose + G00148 <=> Dolichyl phosphate + G00149 (R05922, EC 2.4.1.-). Catalysed by GPI mannosyltransferase 3: 110103414.
Step 8: (GlcN)1 (Ino(acyl)-P)1 (Man)3 (EtN)1 (P)1 => (GlcN)1 (Ino(acyl)-P)1 (Man)3 (EtN)2 (P)2. Phosphatidylethanolamine + G00149 <=> 1,2-Diacyl-sn-glycerol + G13044 (R08107, EC 2.7.-.-). Catalysed by GPI ethanolamine phosphate transferase 2/3 subunit F: 110093887; GPI ethanolamine phosphate transferase 3 subunit O: 110092315.
Step 9: (GlcN)1 (Ino(acyl)-P)1 (Man)3 (EtN)2 (P)2 => (GlcN)1 (Ino(acyl)-P)1 (Man)3 (EtN)3 (P)3. Phosphatidylethanolamine + G13044 <=> 1,2-Diacyl-sn-glycerol + G13152 (R12702, EC 2.7.-.-). Catalysed by GPI ethanolamine phosphate transferase 2/3 subunit F: 110093887; ethanolamine phosphate transferase 2 subunit G: 110095905, 110096027.

GPI-anchor remodeling (module M00983, partly present):
Step 1: C22970 => C22971. C22970 + H2O <=> C22971 + Hexadecanoic acid (R13398, EC 3.-.-.-). Catalysed by GPI inositol-deacylase: 110110005.
Step 2: C22971 => C22963. C22971 + H2O <=> C22963 + Ethanolamine phosphate (R13399, EC 3.1.-.-). Catalysed by ethanolamine phosphate phosphodiesterase: 110113628, 110103909.
Step 3: C22963 => C22964. C22963 + H2O <=> C22964 + Unsaturated fatty acid (R13394, EC 3.1.1.-). Catalysed by post-GPI attachment to proteins factor 3: 110104235, 110113871.
Step 4: C22964 => C22965. Reaction R13396. No gene is listed for this step.

Further reactions:
- (GlcN)1 (Ino(acyl)-P)1 (Man)4 (EtN)1 (P)1 + Phosphatidylethanolamine => (GlcN)1 (Ino(acyl)-P)1 (Man)4 (EtN)2 (P)2. Phosphatidylethanolamine + G00140 <=> 1,2-Diacyl-sn-glycerol + G00141 (R05923, EC 2.7.-.-). Catalysed by GPI ethanolamine phosphate transferase 2/3 subunit F: 110093887; GPI ethanolamine phosphate transferase 3 subunit O: 110092315.
- (GlcN)1 (Ino(acyl)-P)1 (Man)4 (EtN)2 (P)2 + Phosphatidylethanolamine => (GlcN)1 (Ino(acyl)-P)1 (Man)4 (EtN)3 (P)3. Phosphatidylethanolamine + G00141 <=> 1,2-Diacyl-sn-glycerol + G00151 (R05924, EC 2.7.-.-). Catalysed by GPI ethanolamine phosphate transferase 2/3 subunit F: 110093887; ethanolamine phosphate transferase 2 subunit G: 110095905, 110096027.
- C22972 => Hexadecanoic acid + C22966. C22972 + H2O <=> C22966 + Hexadecanoic acid (R12687, EC 3.-.-.-). Catalysed by GPI inositol-deacylase: 110110005.

Other genes on the map:
- 110105038: glycosylphosphatidylinositol anchor attachment 1 protein isoform X1 [K05289]
- 110094649: putative GPI-anchor transamidase [K05290]
- 110110266: GPI transamidase component PIG-S [K05291]
- 110103443: GPI transamidase component PIG-T [K05292]
- 110102520: phosphatidylinositol glycan anchor biosynthesis class U protein-like isoform X1 [K05293]
